# Ribosome biogenesis in eukaryotes - Aciduliprofundum boonei
KEGG pathway abi03008
Organism: Aciduliprofundum boonei (Prokaryotes > Archaea > Thermoplasmatota > Aciduliprofundum)
Genes are placed on KEGG's reference pathway by orthology. The organism may not use every step.
Class: Genetic Information Processing > Translation

Ribosomes are the cellular factories responsible for making proteins. In eukaryotes, ribosome biogenesis involves the production and correct assembly of four rRNAs and about 80 ribosomal proteins. It requires hundreds of factors not present in the mature particle. In the absence of these proteins, ribosome biogenesis is stalled and cell growth is terminated even under optimal growth conditions. The primary pre-rRNA transcript is assembled into the 90S pre-ribosome, which contains both 40S and 60S assembly factors. Within this complex, the pre-rRNA is cleaved. pre-60S ribosomes are subjected to several sequential processing steps in the nucleoplasm involving numerous assembly intermediates before it is exported to the cytoplasm and matured into the 60S ribosomal subunit. The pre-40S ribosome is matured to the small ribosomal subunit in the cytoplasm by cleavage.

## Genes
* Aboo_0109: Pre-mRNA processing ribonucleoprotein, binding domain protein [K14564]
* Aboo_1151: RNA-binding protein Nop10p [K11130]
* Aboo_0915: Suppressor Mra1 family protein [K14568; EC 2.1.1.260]
* Aboo_1513: Ribonuclease P, Rpp29 [K03538; EC 3.1.26.5]
* Aboo_0093: small GTP-binding protein [K06943]
* Aboo_1149: NMD3 family protein [K07562]
* Aboo_0028: translation initiation factor eIF-6 [K03264]
* Aboo_0184: Ribosome maturation protein SBDS-like protein [K14574]
* Aboo_1227: Adenylate kinase [K18532; EC 2.7.4.3]
* Aboo_1280: RIO-like kinase [K07178; EC 2.7.11.1]
